Organism: Humidesulfovibrio mexicanus. Proteins placed by automatic annotation (unreviewed entries).

Sub-pathway: acetyl-CoA from acetate
Step 1 of 2: acetate kinase (EC 2.7.2.1). Genes: ackA (SAMN04488503_1213, A0A238Z2Y4)
  acetate + ATP = acetyl phosphate + ADP [RHEA:11352]
Step 2 of 2: phosphate acetyltransferase (EC 2.3.1.8). Genes: SAMN04488503_1212 (A0A238Z2X4)
  acetyl-CoA + phosphate = acetyl phosphate + CoA [RHEA:19521]

Pathway: acetyl-CoA biosynthesis (metabolic intermediate biosynthesis) in Humidesulfovibrio mexicanus.
